Alginate biosynthesis in Aliikangiella marina

Class: Glycan biosynthesis. Proteins placed by automatic annotation (unreviewed entries).

Other members. Genes: FLL45_03855 (A0A545TIN7)
